# Protein biosynthesis > mRNA quality control > Exon Junction complex (EJC) > peripheral components > component PYM

Organism: Saccharum spontaneum
Source: MapMan bin assignment (PLAZA 5.0)

Genes assigned to this bin (2):
- Sspon.01G0006910-1A
- Sspon.01G0006910-2C

Identifier: 17.3.1.2.3
Parent bin: Protein biosynthesis > mRNA quality control > Exon Junction complex (EJC) > peripheral components
